Organism: Vanilla planifolia
Source: MapMan bin assignment (PLAZA 5.0)

Genes assigned to this bin (5):
HPP92_010850, HPP92_011229, HPP92_014350, HPP92_014376, HPP92_027686

MapMan bin: Vesicle trafficking > Golgi-ER retrograde trafficking > protein cargo receptor activities > cargo receptor (ERV-A)
Identifier: 22.2.2.1
Parent bin: Vesicle trafficking > Golgi-ER retrograde trafficking > protein cargo receptor activities
